Transport, extracellular in Sanguibacter suarezii NBRC 16159
Subsystem of EMBL GEMs Sanguibacter suarezii NBRC 16159, a genome-scale metabolic model of Sanguibacter suarezii NBRC 16159. It holds 28 reactions and 22 genes.
The model file names no subsystems; reactions are grouped by the subsystem or pathway that their identifiers have in BiGG, VMH, KEGG or MetaCyc, so a group may be only a fragment of its pathway.

- 4-Aminobutanoate [extracellular space] + H+ [extracellular space] <=> 4-Aminobutanoate [cytosol] + H+ [cytosol]. 4 aminobutyrate reversible transport in via proton symport, encoded by WP_083942086.1.
- Acetaldehyde [extracellular space] <=> Acetaldehyde [cytosol]. Acetaldehyde reversible transport, spontaneous (no gene).
- L-Alanine [extracellular space] + H+ [extracellular space] <=> L-Alanine [cytosol] + H+ [cytosol]. L alanine reversible transport via proton symport, encoded by WP_066461625.1.
- D Arabinose [extracellular space] <=> D Arabinose [cytosol]. D arabinose reversible transport, no gene assigned.
- L-Arginine [extracellular space] + H+ [extracellular space] => L-Arginine [cytosol] + H+ [cytosol]. L arganine reversible transport via proton symport, encoded by WP_066460737.1.
- L-Arginine [extracellular space] <=> L-Arginine [cytosol]. ARGtiDF, encoded by WP_066462018.1.
- ATP [cytosol] + 2 Calcium [cytosol] + H2O [cytosol] => ADP [cytosol] + Phosphate [cytosol] + 2 Calcium [extracellular space] + H+ [extracellular space]. CAATPS, encoded by WP_083941858.1.
- Choline [extracellular space] + H+ [extracellular space] <=> Choline [cytosol] + H+ [cytosol]. Choline transport via proton symport, no gene assigned.
- CO2 [extracellular space] <=> CO2 [cytosol]. CO2 transporter via diffusion, spontaneous (no gene).
- Ethanolamine [extracellular space] <=> Ethanolamine [cytosol]. Ethanolamine transport via diffusion  extracellular, no gene assigned.
- D-Glyceraldehyde [extracellular space] <=> D-Glyceraldehyde [cytosol]. Glyceraldehyde facilitated diffusion, encoded by WP_083942356.1.
- Glycerol [cytosol] <=> Glycerol [extracellular space]. Glycerol transport via channel, encoded by WP_066461506.1 or WP_066461604.1 or WP_083942356.1.
- Guanine [extracellular space] + H+ [extracellular space] => Guanine [cytosol] + H+ [cytosol]. Guanine reversible transport via proton symport, encoded by WP_066465411.1.
- H2O [extracellular space] <=> H2O [cytosol]. H2O transport via diffusion, spontaneous (no gene).
- Hydrogen sulfide [extracellular space] <=> Hydrogen sulfide [cytosol]. H2St, spontaneous (no gene).
- H+ [extracellular space] + Hypoxanthine [extracellular space] => H+ [cytosol] + Hypoxanthine [cytosol]. Hypoxanthine reversible transport via proton symport, encoded by WP_066465411.1.
- H+ [extracellular space] + Potassium [extracellular space] => H+ [cytosol] + Potassium [cytosol]. Potassium reversible transport  via proton symport, encoded by WP_066460510.1 or WP_066465928.1 or (WP_066465928.1 and WP_066465930.1).
- L-Lysine [extracellular space] <=> L-Lysine [cytosol]. LYStiDF, encoded by WP_066462018.1.
- Sodium [cytosol] + H+ [extracellular space] => H+ [cytosol] + Sodium [extracellular space]. Sodium proton antiporter  HNA is 11, encoded by WP_066460419.1 or WP_066460421.1 or WP_066460423.1 or WP_066461221.1 or WP_083941464.1.
- 2 Sodium [cytosol] + 3 H+ [extracellular space] => 3 H+ [cytosol] + 2 Sodium [extracellular space]. Sodium proton antiporter (H:NA is 1.5), encoded by WP_066461221.1.
- Ammonium [extracellular space] <=> Ammonium [cytosol]. Ammonia reversible transport, encoded by WP_066463648.1 (can also be spontaneous).
- NMN [extracellular space] => NMN [cytosol]. NMN permease, encoded by WP_066460969.1.
- O2 [extracellular space] <=> O2 [cytosol]. O2 transport  diffusion, spontaneous (no gene).
- Ornithine [extracellular space] <=> Ornithine [cytosol]. Ornithine transport via diffusion, encoded by WP_066462018.1.
- H+ [extracellular space] + Phosphate [extracellular space] <=> H+ [cytosol] + Phosphate [cytosol]. Phosphate reversible transport via symport, encoded by WP_083941908.1.
- H+ [extracellular space] + Putrescine [extracellular space] => H+ [cytosol] + Putrescine [cytosol]. Putrescine transport in via proton symport, reversible, no gene assigned.
- 2 Sodium [extracellular space] + Sulfate [extracellular space] => 2 Sodium [cytosol] + Sulfate [cytosol]. SO4t4 2, encoded by WP_083941664.1.
- Urea [extracellular space] <=> Urea [cytosol]. Urea transport via facilitate diffusion, encoded by WP_066462751.1 or WP_083942356.1.

Genes: WP_083942086.1, WP_066461625.1, WP_066460737.1, WP_066462018.1, WP_083941858.1, WP_083942356.1, WP_066461506.1, WP_066461604.1, WP_066465411.1, WP_066460510.1, WP_066465928.1, WP_066465930.1, WP_066460419.1, WP_066460421.1, WP_066460423.1, WP_066461221.1, WP_083941464.1, WP_066463648.1, WP_066460969.1, WP_083941908.1, WP_083941664.1, WP_066462751.1